Pathway: MAPK signaling pathway - fly - Papilio machaon (common yellow swallowtail)
KEGG pathway pmac04013
Organism: Papilio machaon (common yellow swallowtail) (Eukaryotes > Animals > Insects > Lepidoptera)
Projected from a reference pathway through KEGG orthologs, so not all of it need apply to this organism.
Class: Environmental Information Processing > Signal transduction

[Interactions and regulation (reference wiring, genes placed by orthology)]
* vn activates Egfr.
* Egfr activates Shc and dos.
* Shc activates Sos.
* Sos activates Ras85D.
* Ras85D activates raf.
* raf binds 14-3-3zeta.
* raf phosphorylates Dsor1.
* Dsor1 phosphorylates rl.
* rl inhibits cic, Gro/106709348 [GRO] and aop by phosphorylation.
* rl phosphorylates pnt.
* pnt induces expression of pros.
* Gro/106709348 [GRO] represses expression of tll and hkb.
* cic represses expression of tll and hkb.
* aop represses expression of pros and 106721059 [LZ].
* 106721059 [LZ] induces expression of pros.
* Noki inhibits Egfr.
* torso activates Shc, dos and csw/106715934 [PTPN11].
* csw/106715934 [PTPN11] activates drk and dos.
* drk activates dos and Sos.
* vap inhibits Ras85D.
* 106718879 [KRN] activates Egfr.
* sev activates drk, dos and csw/106715934 [PTPN11].
* RasGAP1 inhibits Ras85D.
* mts dephosphorylates ksr and raf.
* ksr binds 14-3-3zeta.
* PTP-ER inhibits rl by dephosphorylation.
* msk activates rl.
* edl inhibits pnt and aop.
* emb inhibits aop.
* 106711663 [SIAH1]/106718097 [SIAH1]/106718990 [SIAH1] binds ebi.
* 106711663 [SIAH1]/106718097 [SIAH1]/106718990 [SIAH1] activates eff.
* eff inhibits 106712406 [TTK] by ubiquitination.
* 106712406 [TTK] represses expression of 106721059 [LZ].
* Src42A phosphorylates Dok.
* Dok activates Shark.
* Shark acts indirectly on msn.
* msn phosphorylates slpr and Tak1.
* msn binds 106715656 [TRAF6].
* 106715656 [TRAF6] binds Tak1.
* Tak1 phosphorylates hep and Mkk4.
* Mkk4 phosphorylates bsk.
* bsk phosphorylates Jra.
* bsk inhibits aop by phosphorylation.
* aop represses expression of dpp and chic.
* Jra binds kay.
* hep phosphorylates bsk.
* slpr phosphorylates hep.
* Src64B phosphorylates Dok.
* Btk29A phosphorylates Dok.
* 106718780 [RREB1] inhibits the complex of Jra + kay.
* The complex of Jra + kay induces expression of dpp and chic.
* raw inhibits the complex of Jra + kay.
* wgn activates 106715656 [TRAF6].
* Mtl/RhoL/106717492 [RAC1] activates msn and slpr.
* alph inhibits slpr and Tak1 by dephosphorylation.
* Cka binds bsk, hep, Jra and kay.
* CYLD activates 106715656 [TRAF6].
* Tab2 binds 106715656 [TRAF6] and Tak1.
* Ask1 phosphorylates lic.
* lic phosphorylates P38mapk.
* P38mapk phosphorylates Atf-2 and Mef2.
* P38mapk indirectly induces expression of 106714489 [TBX2].
* Atf-2 induces expression of Duox.
* Mef2 induces expression of Sod2.
* Tak1 phosphorylates lic.
* slpr phosphorylates lic.
* dpp activates tkv/106716190 [BMPR1B].
* tkv/106716190 [BMPR1B] acts indirectly on P38mapk.

[Genes]
* tsl (106712553): torso-like protein isoform X1 [K12377]
* 106712563: torso-like protein [K12377]
* torso (106715849): uncharacterized protein LOC106715849 isoform X1 [K12378; EC 2.7.10.1]
* aos (106716383): protein giant-lens [K02104]
* vn (106710953): protein vein isoform X1 [K16690]
* 106718879: uncharacterized protein LOC106718879 [K16691]
* Egfr (106717252): epidermal growth factor receptor isoform X1 [K04361; EC 2.7.10.1]
* Noki (106714059): leucine-rich repeat, immunoglobulin-like domain and transmembrane domain-containing protein 2 [K20230]
* sev (106714168): proto-oncogene tyrosine-protein kinase ROS [K05088; EC 2.7.10.1]
* Shc (106714389): SHC-transforming protein 1 [K06279]
* drk (106718231): protein enhancer of sevenless 2B [K04364]
* dos (106719857): uncharacterized protein LOC106719857 isoform X1 [K20231]
* csw (106709617): tyrosine-protein phosphatase non-receptor type 11-like [K07293; EC 3.1.3.48]
* 106715934: tyrosine-protein phosphatase non-receptor type 11-like [K07293; EC 3.1.3.48]
* Sos (106708263): protein son of sevenless-like [K03099]
* Ras85D (106714669): GTPase HRas [K07827]
* vap (106709970): ras GTPase-activating protein 1 [K04352]
* RasGAP1 (106712422): LOW QUALITY PROTEIN: GTPase-activating protein [K12380]
* raf (106708128): LOW QUALITY PROTEIN: raf homolog serine/threonine-protein kinase phl-like [K04365; EC 2.7.11.1]
* 14-3-3zeta (106709057): 14-3-3 protein zeta isoform X1 [K16197]
* mts (106710258): serine/threonine-protein phosphatase 2A catalytic subunit beta isoform [K04382; EC 3.1.3.16]
* ave (106718309): protein aveugle [K28209]
* ksr (106719304): LOW QUALITY PROTEIN: kinase suppressor of Ras 2 [K18529; EC 2.7.11.1]
* Dsor1 (106716354): dual specificity mitogen-activated protein kinase kinase dSOR1 [K04368; EC 2.7.12.2]
* rl (106720637): LOW QUALITY PROTEIN: mitogen-activated protein kinase 1 [K04371; EC 2.7.11.24]
* PTP-ER (106708349): uncharacterized protein LOC106708349 [K20220; EC 3.1.3.48]
* msk (106717278): importin-7 [K20223]
* cic (106721122): uncharacterized protein LOC106721122 [K20225]
* tll (106717209): nuclear receptor subfamily 2 group E member 1 [K08545]
* 106709348: protein groucho-like isoform X1 [K04497]
* Gro (106710059): protein groucho-like [K04497]
* hkb (106717370): zinc finger protein 629 [K12379]
* pnt (106721639): ETS-like protein pointed, isoform P2/D isoform X1 [K02678]
* aop (106708553): ets DNA-binding protein pokkuri [K03211]
* edl (106708329): ets DNA-binding protein pokkuri [K20232]
* emb (106709586): exportin-1 [K14290]
* 106712406: protein tramtrack, beta isoform isoform X1 [K09237]
* 106711663: cysteine and histidine-rich protein 1-like [K04506; EC 2.3.2.27]
* 106718097: LOW QUALITY PROTEIN: probable E3 ubiquitin-protein ligase sinah [K04506; EC 2.3.2.27]
* 106718990: E3 ubiquitin-protein ligase SIAH1-like [K04506; EC 2.3.2.27]
* ebi (106712300): F-box-like/WD repeat-containing protein TBL1X isoform X1 [K04508]
* eff (106719418): ubiquitin-conjugating enzyme E2-17 kDa [K06689; EC 2.3.2.23]
* [EC:2.3.2.23]
* 106721059: protein lozenge-like isoform X1 [K20214]
* pros (106721612): homeobox protein prospero isoform X1 [K20211]
* wgn (106713488): uncharacterized protein LOC106713488 [K16679]
* Dok (106717674): docking protein 2 [K20234]
* Src42A (106716786): tyrosine-protein kinase abl-1 isoform X1 [K08892; EC 2.7.10.2]
* Src64B (106713731): tyrosine-protein kinase Src64B isoform X1 [K05704; EC 2.7.10.2]
* Btk29A (106708527): tyrosine-protein kinase Btk29A-like [K07364; EC 2.7.10.2]
* Shark (106709247): tyrosine-protein kinase shark [K17512; EC 2.7.10.2]
* msn (106712408): LOW QUALITY PROTEIN: serine/threonine-protein kinase mig-15 [K08840; EC 2.7.11.1]
* Mtl (106711447): ras-related C3 botulinum toxin substrate 1 [K04392]
* RhoL (106712472): ras-like GTP-binding protein RhoL [K04392]
* 106717492: ras-related C3 botulinum toxin substrate 2 [K04392]
* 106715656: TNF receptor-associated factor 6-like [K03175; EC 2.3.2.27]
* CYLD (106713312): ubiquitin carboxyl-terminal hydrolase CYLD isoform X1 [K08601; EC 3.4.19.12]
* Tab2 (106721029): uncharacterized protein DDB_G0284459 isoform X1 [K04404]
* slpr (106710082): uncharacterized protein LOC106710082 [K04417; EC 2.7.11.25]
* Tak1 (106721022): mitogen-activated protein kinase kinase kinase 7-like [K04427; EC 2.7.11.25]
* alph (106707949): protein phosphatase 1A-like [K04461; EC 3.1.3.16]
* hep (106711754): dual specificity mitogen-activated protein kinase kinase 7-like [K04431; EC 2.7.12.2]
* Mkk4 (106718060): dual specificity mitogen-activated protein kinase kinase 4-like [K04430; EC 2.7.12.2]
* bsk (106713114): stress-activated protein kinase JNK [K04440; EC 2.7.11.24]
* Cka (106715039): striatin isoform X1 [K17608]
* Jra (106715838): transcription factor jun-D [K04448]
* kay (106721634): transcription factor kayak isoform X1 [K09031]
* 106718780: RE1-silencing transcription factor isoform X1 [K20210]
* raw (106720450): uncharacterized protein LOC106720450 isoform X1 [K20235]
* dpp (106715051): protein decapentaplegic [K04662]
* chic (106719980): profilin [K05759]
* tkv (106713244): bone morphogenetic protein receptor type-1B isoform X1 [K13578; EC 2.7.11.30]
* 106716190: bone morphogenetic protein receptor type-1B-like [K13578; EC 2.7.11.30]
* Ask1 (106714693): mitogen-activated protein kinase kinase kinase 15 [K04426; EC 2.7.11.25]
* lic (106718087): dual specificity mitogen-activated protein kinase kinase 6 [K04432; EC 2.7.12.2]
* P38mapk (106709262): mitogen-activated protein kinase 14B-like isoform X1 [K04441; EC 2.7.11.24]
* Atf-2 (106715142): uncharacterized protein LOC106715142 [K04450]
* Duox (106717948): dual oxidase isoform X1 [K13411; EC 1.6.3.1, 1.11.1.-]
* 106714489: T-box transcription factor TBX3-like [K10176]
* Mef2 (106716924): myocyte-specific enhancer factor 2 isoform X1 [K09260]
* Sod2 (106710231): superoxide dismutase [Mn], mitochondrial [K04564; EC 1.15.1.1]
